Trehalose biosynthesis in Chlamydomonas eustigma

Class: Glycan biosynthesis. Proteins placed by automatic annotation (unreviewed entries).

Member: trehalose-phosphatase (EC 3.1.3.12). Genes: CEUSTIGMA_g5591.t1 (A0A250X5F3), CEUSTIGMA_g9392.t1 (A0A250XFV8)
  alpha,alpha-trehalose 6-phosphate + H2O = alpha,alpha-trehalose + phosphate [RHEA:23420]
